# One carbon pool by folate - Anaerocellum danielii
KEGG pathway cdan00670
Organism: Anaerocellum danielii (Prokaryotes > Bacteria > other Bacillota > Anaerocellum)
Projected from a reference pathway through KEGG orthologs, so not all of it need apply to this organism.
Class: Metabolism > Metabolism of cofactors and vitamins

## C1-unit interconversion, prokaryotes (module M00140, complete in this genome)
1. Tetrahydrofolate <=> 5,10-Methylenetetrahydrofolate. 5,10-Methylenetetrahydrofolate + Glycine + H2O <=> Tetrahydrofolate + L-Serine (R00945, EC 2.1.2.1). Catalysed by glycine hydroxymethyltransferase: glyA (SOJ16_001012).
2. 5,10-Methylenetetrahydrofolate <=> 5,10-Methenyltetrahydrofolate. 5,10-Methylenetetrahydrofolate + NADP+ <=> 5,10-Methenyltetrahydrofolate + NADPH (R01220, EC 1.5.1.5). Catalysed by methylenetetrahydrofolate dehydrogenase (NADP+) / methenyltetrahydrofolate cyclohydrolase: folD (SOJ16_000945).
3. 5,10-Methenyltetrahydrofolate <=> 10-Formyltetrahydrofolate. 5,10-Methenyltetrahydrofolate + H2O <=> 10-Formyltetrahydrofolate + H+ (R01655, EC 3.5.4.9). Catalysed by methylenetetrahydrofolate dehydrogenase (NADP+) / methenyltetrahydrofolate cyclohydrolase: folD.
4. 10-Formyltetrahydrofolate <=> Tetrahydrofolate. Tetrahydrofolate + Formate + ATP <=> ADP + Orthophosphate + 10-Formyltetrahydrofolate (R00943, EC 6.3.4.3). Catalysed by formate--tetrahydrofolate ligase: SOJ16_002327.

## Methionine degradation (module M00035, partly present)
1. L-Methionine => S-Adenosyl-L-methionine. Orthophosphate + Diphosphate + S-Adenosyl-L-methionine <=> ATP + L-Methionine + H2O (R00177, EC 2.5.1.6). Catalysed by S-adenosylmethionine synthetase: metK (SOJ16_000670).
2. S-Adenosyl-L-methionine => S-Adenosyl-L-homocysteine. Reaction R04858. No gene is listed for this step.
3. S-Adenosyl-L-homocysteine => L-Homocysteine. S-Adenosyl-L-homocysteine + H2O <=> Adenosine + L-Homocysteine (R00192, EC 3.13.2.1). Catalysed by adenosylhomocysteinase: SOJ16_000882.
4. L-Serine + L-Homocysteine => L-Cystathionine. Reaction R01290. No gene is listed for this step.

## Further reactions
* 5-Methyltetrahydrofolate <=> Tetrahydrofolate. 5-Methyltetrahydrofolate + L-Homocysteine <=> Tetrahydrofolate + L-Methionine (R00946, EC 2.1.1.13). Catalysed by 5-methyltetrahydrofolate--homocysteine methyltransferase: SOJ16_000736; methionine synthase / methylenetetrahydrofolate reductase (NADH): SOJ16_000301.
* 5,10-Methylenetetrahydrofolate <=> Tetrahydrofolate. 5,10-Methylenetetrahydrofolate + dUMP + NADPH + H+ <=> Tetrahydrofolate + dTMP + NADP+ (R06613, EC 2.1.1.148). Catalysed by thymidylate synthase (FAD): thyX (SOJ16_002144).
* 5,10-Methylenetetrahydrofolate => 5-Methyltetrahydrofolate. 5-Methyltetrahydrofolate + NAD+ <=> 5,10-Methylenetetrahydrofolate + NADH + H+ (R07168, EC 1.5.1.54). Catalysed by methionine synthase / methylenetetrahydrofolate reductase (NADH): SOJ16_000301.
* Folinic acid => 5,10-Methenyltetrahydrofolate. ATP + Folinic acid + H+ <=> ADP + Orthophosphate + 5,10-Methenyltetrahydrofolate (R02301, EC 6.3.3.2). Catalysed by 5-formyltetrahydrofolate cyclo-ligase: SOJ16_001216.
* 5,10-Methenyltetrahydrofolate => Tetrahydrofolate. 5'-Phosphoribosylglycinamide + 5,10-Methenyltetrahydrofolate + H2O <=> 5'-Phosphoribosyl-N-formylglycinamide + Tetrahydrofolate (R04326, EC 2.1.2.2). Catalysed by phosphoribosylglycinamide formyltransferase 1: purN (SOJ16_001403).
* 10-Formyltetrahydrofolate <=> Tetrahydrofolate. 10-Formyltetrahydrofolate + 5'-Phosphoribosylglycinamide <=> Tetrahydrofolate + 5'-Phosphoribosyl-N-formylglycinamide (R04325, EC 2.1.2.2). Catalysed by phosphoribosylglycinamide formyltransferase 1: purN.
* 10-Formyltetrahydrofolate <=> Tetrahydrofolate. 10-Formyltetrahydrofolate + 1-(5'-Phosphoribosyl)-5-amino-4-imidazolecarboxamide <=> Tetrahydrofolate + 1-(5'-Phosphoribosyl)-5-formamido-4-imidazolecarboxamide (R04560, EC 2.1.2.3). Catalysed by phosphoribosylaminoimidazolecarboxamide formyltransferase / IMP cyclohydrolase: purH (SOJ16_001402).

## Other genes on the map
* SOJ16_000691: NAD(P)/FAD-dependent oxidoreductase [K00382; EC 1.8.1.4]

## Modules complete in this genome
* C1-unit interconversion, prokaryotes (M00140)
